# alpha-Linolenic acid metabolism - Sinorhizobium sojae
KEGG pathway esj00592
Organism: Sinorhizobium sojae (Prokaryotes > Bacteria > Alphaproteobacteria > Sinorhizobium)
Genes are placed on KEGG's reference pathway by orthology. The organism may not use every step.
Class: Metabolism > Lipid metabolism

Reactions
- 3-Oxo-OPC8-CoA => OPC6-CoA. OPC6-CoA + Acetyl-CoA <=> CoA + 3-Oxo-OPC8-CoA (R07891, EC 2.3.1.16). Catalysed by acetyl-CoA acyltransferase: SJ05684_b43650.
- 3-Oxo-OPC6-CoA => OPC4-CoA. OPC4-CoA + Acetyl-CoA <=> CoA + 3-Oxo-OPC6-CoA (R07895, EC 2.3.1.16). Catalysed by acetyl-CoA acyltransferase: SJ05684_b43650.
- 3-Oxo-OPC4-CoA => (+)-7-Isojasmonic acid CoA. (+)-7-Isojasmonic acid CoA + Acetyl-CoA <=> CoA + 3-Oxo-OPC4-CoA (R07899, EC 2.3.1.16). Catalysed by acetyl-CoA acyltransferase: SJ05684_b43650.
